One subsystem of EMBL GEMs Mycobacterium chubuense NBB4, a genome-scale metabolic model of Mycobacterium chubuense NBB4: 4 reactions and 1 gene.
The model file names no subsystems; reactions are grouped by the subsystem or pathway that their identifiers have in BiGG, VMH, KEGG or MetaCyc, so a group may be only a fragment of its pathway.

- Farnesyl diphosphate + 7 Isopentenyl diphosphate → 7 Diphosphate + (E,E,E,E,E,E,E,Z,Z) Decaprenyl diphosphate in the cytosol. DCPDPS, no gene assigned.
- Isopentenyl diphosphate + (E,E,E,E,E,E,E,Z,Z) Decaprenyl diphosphate → Diphosphate + Undecaprenyl diphosphate in the cytosol. UDPDPS2, encoded by WP_014816565.1.
- Farnesyl diphosphate + 7 Isopentenyl diphosphate → 7 Diphosphate + All trans Decaprenyl diphosphate in the cytosol. Decaprenyl synthase (EC 2.5.1.91), no gene assigned.
- Isopentenyl diphosphate + All trans Decaprenyl diphosphate → Diphosphate + Undecaprenyl diphosphate in the cytosol. Undecaprenyl-diphosphate synthase, encoded by WP_014816565.1.

Subsystem: Polyprenyl Metabolism